Organism: Marchantia polymorpha
Source: MapMan bin assignment (PLAZA 5.0)

Genes assigned to this bin (1):
- Mapoly0075s0047

MapMan bin: Amino acid metabolism > degradation > arginine > urease accessory protein activities > urease accessory protein (ureF)
Identifier: 4.2.1.3.2
Parent bin: Amino acid metabolism > degradation > arginine > urease accessory protein activities
